EMBL GEMs Nocardiopsis gilva YIM 90087: Pentose and glucuronate interconversions
Organism: Nocardiopsis gilva YIM 90087
3 reactions and 2 genes.
The model file names no subsystems; reactions are grouped by the subsystem or pathway that their identifiers have in BiGG, VMH, KEGG or MetaCyc, so a group may be only a fragment of its pathway.

1. Ribitol transport in via proton symporter (Rbtt2)
   H+ [extracellular space] + Ribitol [extracellular space] → H+ [cytosol] + Ribitol [cytosol]

2. Ribitol dehydrogenase (RBTDG), EC 1.1.1.56
   Nicotinamide adenine dinucleotide + Ribitol ⇌ H+ + Nicotinamide adenine dinucleotide - reduced + D-Ribulose  (cytosol)
   Genes: WP_026126359.1

3. RBK Dr (RBK_Dr), EC 2.7.1.16, 2.7.1.47
   ATP + D-Ribulose → ADP + H+ + D-Ribulose 5-phosphate  (cytosol)
   Genes: WP_017618253.1